EMBL GEMs Clostridium thermobutyricum DSM 4928: Reactions with no subsystem
Organism: Clostridium thermobutyricum DSM 4928
13 reactions and 11 genes.

1. Alcohol dehydrogenase (butanol) NADP depnedent, EC 1.1.1, 1.1.1.-, 1.1.1.1
   NADP+ + Butanol → Butanal + H+ + NADPH  (cytosol)
   Genes: WP_080022841.1

2. Cysteine lyase (nadph)
   L-Cysteine + H+ + NADPH → L-Alanine + Hydrogen sulfide + NADP+  (cytosol)
   Genes: WP_080024299.1

3. Biomass reaction
   0.000215957 10-Formyltetrahydrofolate + 0.497466 L-Alanine + 0.000215957 S-Adenosyl-L-methionine + 0.286451 L-Arginine + 0.233442 L-Asparagine + 0.233442 L-Aspartate + 52.4155 ATP + 0.00504062 Calcium + 0.00504062 Chloride + 0.000557809 CoA + 9.68419e-05 Co2+ + 0.129292 CTP + 0.000686609 Cu2+ + 0.0886878 L-Cysteine + 0.0253397 DATP + 0.0261638 DCTP + 0.0261638 DGTP + 0.0253397 DTTP + 0.000215957 FAD + 0.00650293 Fe2+ + 0.00756142 Fe3+ + 0.254849 L-Glutamine + 0.254849 L-Glutamate + 0.59329 Glycine + 0.208303 GTP + 47.0666 H2O + 0.0917461 L-Histidine + 0.281354 L-Isoleucine + 0.189029 Potassium + 0.436303 L-Leucine + 0.332324 L-Lysine + 0.148832 L-Methionine + 0.00840103 Magnesium + 0.000215957 5,10-Methylenetetrahydrofolate + 0.000669178 Mn2+ + 9.68419e-05 Menaquinol 8 + 0.00177318 NAD+ + 0.000432883 NADP+ + 0.179414 L-Phenylalanine + 0.214074 L-Proline + 0.000215957 Pyridoxal 5'-phosphate + 0.000215957 Riboflavin + 0.208977 L-Serine + 0.004201 Sulfate + 0.000215957 5,6,7,8-Tetrahydrofolate + 0.000215957 Thiamine diphosphate + 0.245675 L-Threonine + 0.0550478 L-Tryptophan + 0.133541 L-Tyrosine + 0.0968419 Undecaprenyl-diphospho-N-acetylmuramoyl-(N-acetylglucosamine)-L-ala-D-glu-meso-2,6-diaminopimeloyl-D-ala-D-ala + 0.139553 UTP + 0.409798 L-Valine + 0.000330231 Zinc → 52.2462 ADP + 52.2462 H+ + 52.242 Phosphate + 0.749462 Diphosphate  (cytosol)

4. 3 hydroxyacyl CoA dehydratase  3 hydroxydodecanoyl CoA
   (S)-3-Hydroxydodecanoyl-CoA ⇌ H2O + Trans Dodec 2 enoyl CoA  (cytosol)
   Genes: WP_002598781.1

5. Glutaredoxin reductase, EC 1.8.4.2
   Glutaredoxin (oxidized) + 2 Reduced glutathione → Glutaredoxin (reduced) + Oxidized glutathione  (cytosol)
   Genes: WP_002598930.1

6. 3 hydroxyacyl CoA dehydrogenase  acetoacetyl CoA
   Acetoacetyl-CoA + H+ + NADH ⇌ NAD+ + S 3 Hydroxybutyryl CoA  (cytosol)
   Genes: WP_080021552.1

7. 3 hydroxyacyl CoA dehydratase  3 hydroxybutanoyl CoA
   S 3 Hydroxybutyryl CoA ⇌ Crotonoyl-CoA + H2O  (cytosol)
   Genes: WP_002598781.1

8. Acetohydroxy acid isomeroreductase, EC 1.1.1.86
   (S)-2-Acetolactate + H+ + NADPH → (R)-2,3-Dihydroxy-3-methylbutanoate + NADP+  (cytosol)
   Genes: WP_080023834.1

9. NADH oxidase, EC 1.6.3.3
   H+ + NADH + O2 → Hydrogen peroxide + NAD+  (cytosol)
   Genes: WP_080024238.1 and WP_080024239.1

10. Oxygen Independent coproporphyrinogen-III oxidase
   2 S-Adenosyl-L-methionine + Coproporphyrinogen III + 2 NADPH + 2 Ferredoxin (oxidized form 4:2) → 2 CO2 + 2 5'-Deoxyadenosine + 2 H+ + 2 L-Methionine + 2 NADP+ + Protoporphyrinogen IX + 2 Ferredoxin (reduced form 4:2)  (cytosol)
   Genes: WP_080024154.1

11. Ferredoxin : nadp reductase
   H+ + NADH + 2 NADP+ + Ferredoxin (reduced form 4:2) → NAD+ + 2 NADPH + Ferredoxin (oxidized form 4:2)  (cytosol)
   Genes: WP_080021555.1

12. Pyruvate synthase
   CoA + Pyruvate + Ferredoxin (oxidized form 4:2) ⇌ Acetyl-CoA + CO2 + H+ + Ferredoxin (reduced form 4:2)  (cytosol)
   Genes: WP_080024207.1

13. Nitrogenase
   16 ATP + 16 H2O + 4 Ferredoxin (reduced form 4:2) + Nitrogen → 16 ADP + 6 H+ + H2 + 2 Ammonium + 16 Phosphate + 4 Ferredoxin (oxidized form 4:2)  (cytosol)

Genes: WP_080022841.1, WP_080024154.1, WP_080024299.1, WP_002598781.1, WP_080021555.1, WP_002598930.1, WP_080021552.1, WP_080023834.1, WP_080024238.1, WP_080024239.1, WP_080024207.1